gibberellin biosynthesis I (non C-3, non C-13 hydroxylation)

Organism: Eutrema salsugineum
Source: EsalsugineumCyc enzyme list, placed on PMN pathways by enzyme name (computationally predicted pathway/genome database)

Identifier: PWY-5070
Synonyms: gibberellin biosynthesis I (late C-3 hydroxylation); gibberellin biosynthesis I (late C-13 hydroxylation)
Pathway class: Gibberellin biosynthesis
Linked pathways: gibberellin A12 -> GA12 biosynthesis
Evidence in the reference record: experimental
References: PMID 5638147, 11986764, 15075394

Summary (from the reference record of this pathway):
General Information: At the time of this review, 136 fully characterized gibberellins (starting with GA1 [PMID 5638147]) have been identified in more than a hundred vascular plant species, seven bacteria and seven fungi [PMID 11986764]. Of these gibberellins only a few have biological activity. Many of the GAs identified early in the history of the discovery of these hormones are the ones which possess the highest biological activity. These include GA1, GA3, GA4, GA5, GA6 and GA7. GA1 is the most active GA for stem elongation in Zea mays and Pisum sativum, while GA4 is the most active GA in Cucurbitaceae and in Arabidopsis thaliana. GA3 (gibberellic acid), on the other hand, has been identified in more than 40 plants and is the major GA in the fungus Gibberella fujikuroi. GA3 is used commercially to promote seed germination, stem elongation and fruit growth. In Lolium, GA5 and GA6 have been shown to enhance flowering, whilst GA1 and GA4 enhanced stem elongation [PMID 12475622]. Gibberellins are diterpenes which, in higher plants, are synthesized in the plastids from glyceraldehyde-3-phosphate and pyruvate via the isopentenyl diphosphate (IPP). They all have either 19 or 20 carbon units grouped into either four or five ring systems (see C20 skeleton and C19 skeleton, respectively). The fifth ring is a lactone ring. GAs containing a tetracyclic ent-gibberellane structure (C20 skeleton) are called C20-GAs, whereas GAs containing a pentacyclic 20-nor-ent-gibberellane structure (C19 skeleton) are called C19-GAs. C20-GAs do not usually have biological activity but can be metabolized to active C19-GAs (note that not all C19-GAs are bioactive). Gibberellins are believed to be synthesized in young tissues of the shoot and also the developing seed. It is uncertain whether young root tissues also produce gibberellins. There is also some evidence that leaves may be the source of some biosynthesis. Active gibberellins show many physiological effects, each depending on the type of gibberellin present as well as the species of plant. Some of the physiological processes stimulated by gibberellins are: i) stimulation of stem elongation by stimulating cell division and elongation, ii) stimulation of bolting/flowering in response to long days, iii) interruption of seed dormancy in plants requiring stratification or light to induce germination, iv) stimulation of enzyme production (α-amylases) in germinating cereal grains for mobilization of seed reserves, v) induction of maleness in dioecious flowers (sex expression), vi) parthenocarpic (seedless) fruit development, and vii) delay of senescence in leaves and citrus fruits. Certain commercial chemicals which are used to stunt growth do so in part because they block the synthesis of gibberellins. Some of these chemicals are phosphon D, amo-1618, cycocel, ancymidol and paclobutrazol (more inhibitors of GA biosynthesis can be found in ). During active growth, the plant will maintain giberellin homeostasis by metabolizing most gibberellins by rapid hydroxylation to inactive conjugates. Active gibberellin A3 is degraded much slower which helps to explain the symptoms observed in the disease bakanae caused by the rice pathogen Gibberella fujikuroi. This pathogen produces large amounts of GA3 which it secretes. Inactive conjugates might be stored or translocated via the phloem and xylem before their release (activation) at the proper time and in the proper tissue. This Pathways: GA12, the first true gibberellin is synthesized in plastids (see GA12 biosynthesis). It is then further oxidized in the cytosol to a wide range of gibberellins. Depending on the sequence of hydroxylation at the 3β- and 13-positions, parallel pathways branch from GA12 to the C19-GAs, the number and prevalence of these branch pathways varying from species to species. The presence of the non 3, 13-hydroxylation branch pathway (also known as late 3, 13-hydroxylation), a pathway originating from GA12 and leading to the hydroxylated C19 GA4 has been demonstrated in many species including rice, wheat and Arabidopsis thaliana [PMID 15075394, 16160850, 2236013]. Enzymes: The reactions of this pathway are catalyzed by 2-oxoglutarate-dependent dioxygenases. The first enzyme, gibberellin 20-oxidase, catalyzes the removal of C-20, thereby forming the C19-skeleton in GA4. This enzyme performs the sequential oxidation of C-20 to the alcohol and aldehyde, followed by the removal of the C atom through formation of the 4, 10-lactone ring. The alcohol intermediate (GA15) must be in its open lactone form (free alcohol) to be catalyzed by the enzyme. It is however extracted from plants in its closed δ-lactone form (gibberellin A15 (closed lactone form)) which is no longer oxidized by GA20-oxidases. Although it is not certain whether this form occurs naturally in planta or is an artifact of the extraction procedure, it is interesting to note that spinach cell-free extracts contain an enzyme able to catalyze the conversion of the δ-lactone form to its free alcohol form. Additional oxidation reactions leading to the formation of growth-active GAs such as GA4 are performed by gibberellin 3-oxidases which, depending on the species, are varyingly regiospecific.

Steps:
1. gibberellin A12 + 2-oxoglutarate + dioxygen => gibberellin A15 (open lactone form) + succinate + CO2 (EC 1.14.11; RXN1F-162)
   enzyme: (gibberellin-12), 2-oxoglutarate:oxygen oxidoreductase, encoded by THHALV10025716M.G, THHALV10015436M.G, THHALV10013824M.G, THHALV10021046M.G, THHALV10025434M.G, THHALV10012190M.G, THHALV10023837M.G
2. gibberellin A15 (open lactone form) + dioxygen + 2-oxoglutarate => gibberellin A24 + H2O + CO2 + succinate (EC 1.14.11; RXN1F-163)
   enzyme: (gibberellin-15), 2-oxoglutarate:oxygen oxidoreductase, encoded by THHALV10025716M.G, THHALV10015436M.G, THHALV10013824M.G, THHALV10021046M.G, THHALV10025434M.G, THHALV10012190M.G, THHALV10023837M.G
3. gibberellin A24 + dioxygen + 2-oxoglutarate => H+ + gibberellin A9 + 2 CO2 + succinate (EC 1.14.11; RXN1F-164)
   enzyme: (gibberellin-24), 2-oxoglutarate:oxygen oxidoreductase, encoded by THHALV10022085M.G, THHALV10025716M.G, THHALV10015436M.G, THHALV10026625M.G, THHALV10013824M.G, THHALV10021046M.G, THHALV10025434M.G, THHALV10012190M.G, THHALV10011322M.G, THHALV10023837M.G, THHALV10026607M.G
4. gibberellin A9 + 2-oxoglutarate + dioxygen => gibberellin A4 + succinate + CO2 (EC 1.14.11; RXN1F-165)
   no enzyme is linked to this step in the database
5. gibberellin A24 + 2-oxoglutarate + dioxygen => H+ + gibberellin A25 + CO2 + succinate (EC 1.14.11; RXN1F-99)
   no enzyme is linked to this step in the database
   follows step 2
6. gibberellin A25 + 2-oxoglutarate + dioxygen => gibberellin A13 + succinate + CO2 (EC 1.14.11; RXN-6541)
   no enzyme is linked to this step in the database
7. gibberellin A24 + 2-oxoglutarate + dioxygen => gibberellin A36 + succinate + CO2 (EC 1.14.11; RXN-6523)
   no enzyme is linked to this step in the database
   follows step 2

Genes (11): THHALV10025716M.G, THHALV10015436M.G, THHALV10013824M.G, THHALV10021046M.G, THHALV10025434M.G, THHALV10012190M.G, THHALV10023837M.G, THHALV10022085M.G, THHALV10026625M.G, THHALV10011322M.G, THHALV10026607M.G
